Organism: Gemmata obscuriglobus DSM 5831, genome GCF_003149495.1 (Planctomycetota); 21 of 21 orthologous groups of one pathway present.

- RpsA, Ribosomal protein S1 (COG0539): C1280_RS14645 (WP_010033665.1, 546 aa), C1280_RS23065 (WP_010049481.1, 618 aa)
- RpsB, Ribosomal protein S2 (COG0052): C1280_RS05390 (WP_109570822.1, 622 aa)
- RpsC, Ribosomal protein S3 (COG0092): C1280_RS33715 (WP_010043958.1, 257 aa)
- RpsD, Ribosomal protein S4 or related protein (COG0522): C1280_RS21715 (WP_010049417.1, 202 aa), C1280_RS33815 (WP_029601282.1, 212 aa)
- RpsE, Ribosomal protein S5 (COG0098): C1280_RS33770 (WP_010043935.1, 171 aa)
- RpsF, Ribosomal protein S6 (COG0360): C1280_RS18645 (WP_010048168.1, 182 aa)
- RpsG, Ribosomal protein S7 (COG0049): C1280_RS06290 (WP_010040269.1, 158 aa)
- RpsH, Ribosomal protein S8 (COG0096): C1280_RS33755 (WP_010043939.1, 152 aa)
- RpsI, Ribosomal protein S9 (COG0103): C1280_RS03360 (WP_010051460.1, 210 aa)
- RpsJ, Ribosomal protein S10 (COG0051): C1280_RS33685 (WP_109571376.1, 116 aa)
- RpsK, Ribosomal protein S11 (COG0100): C1280_RS33810 (WP_010049780.1, 126 aa)
- RpsL, Ribosomal protein S12 (COG0048): C1280_RS06285 (WP_010040267.1, 124 aa)
- RpsM, Ribosomal protein S13 (COG0099): C1280_RS33805 (WP_010049778.1, 127 aa)
- RpsN, Ribosomal protein S14 (COG0199): C1280_RS41420 (WP_010043941.1, 86 aa)
- RpsO, Ribosomal protein S15P/S13E (COG0184): C1280_RS34385 (WP_010035463.1, 89 aa)
- RpsP, Ribosomal protein S16 (COG0228): C1280_RS09365 (WP_033198481.1, 104 aa)
- RpsQ, Ribosomal protein S17 (COG0186): C1280_RS33730 (WP_010043951.1, 123 aa)
- RpsR, Ribosomal protein S18 (COG0238): C1280_RS21710 (WP_010049418.1, 87 aa), C1280_RS24860 (WP_010041640.1, 80 aa)
- RpsS, Ribosomal protein S19 (COG0185): C1280_RS33705 (WP_010043963.1, 90 aa)
- RpsT, Ribosomal protein S20 (COG0268): C1280_RS05395 (WP_010051072.1, 93 aa)
- RpsU, Ribosomal protein S21 (COG0828): C1280_RS16770 (WP_029601114.1, 72 aa), C1280_RS22760 (WP_010039763.1, 73 aa), C1280_RS36325 (WP_029600920.1, 72 aa)

Pathway or system: Ribosome 30S subunit.
